# Arginine biosynthesis - Tahibacter amnicola
KEGG pathway tamn00220
Organism: Tahibacter amnicola (Prokaryotes > Bacteria > other Gammaproteobacteria > Tahibacter)
Genes are placed on KEGG's reference pathway by orthology. The organism may not use every step.
Class: Metabolism > Amino acid metabolism

## Arginine biosynthesis, glutamate => acetylcitrulline => arginine (module M00845, complete in this genome)
1. L-Glutamate => N-Acetyl-L-glutamate. Acetyl-CoA + L-Glutamate <=> CoA + N-Acetyl-L-glutamate (R00259, EC 2.3.1.1). Catalysed by bifunctional N-acetylglutamate synthase/kinase: N4264_10090.
2. N-Acetyl-L-glutamate => N-Acetyl-L-glutamate 5-phosphate. ATP + N-Acetyl-L-glutamate <=> ADP + N-Acetyl-L-glutamate 5-phosphate (R02649, EC 2.7.2.8). Catalysed by bifunctional N-acetylglutamate synthase/kinase: N4264_10090.
3. N-Acetyl-L-glutamate 5-phosphate => N-Acetyl-L-glutamate 5-semialdehyde. N-Acetyl-L-glutamate 5-semialdehyde + Orthophosphate + NADP+ <=> N-Acetyl-L-glutamate 5-phosphate + NADPH + H+ (R03443, EC 1.2.1.38). Catalysed by N-acetyl-gamma-glutamyl-phosphate reductase: argC (N4264_10095).
4. N-Acetyl-L-glutamate 5-semialdehyde => N-Acetylornithine. N-Acetylornithine + 2-Oxoglutarate <=> N-Acetyl-L-glutamate 5-semialdehyde + L-Glutamate (R02283, EC 2.6.1.11). Catalysed by acetylornithine/N-succinyldiaminopimelate aminotransferase: N4264_05175.
5. N-Acetylornithine + Carbamoyl phosphate => N-Acetyl-L-citrulline. Carbamoyl phosphate + N-Acetylornithine <=> Orthophosphate + N-Acetyl-L-citrulline (R07245, EC 2.1.3.9). Catalysed by N-acetylornithine carbamoyltransferase: N4264_10075.
6. N-Acetyl-L-citrulline => L-Citrulline. N-Acetyl-L-citrulline + H2O <=> Acetate + L-Citrulline (R09107, EC 3.5.1.16). Catalysed by acetylornithine deacetylase: N4264_10085.
7. L-Citrulline + L-Aspartate => N-(L-Arginino)succinate. ATP + L-Citrulline + L-Aspartate <=> AMP + Diphosphate + N-(L-Arginino)succinate (R01954, EC 6.3.4.5). Catalysed by argininosuccinate synthase: N4264_10080.
8. N-(L-Arginino)succinate => L-Arginine + Fumarate. N-(L-Arginino)succinate <=> Fumarate + L-Arginine (R01086, EC 4.3.2.1). Catalysed by argininosuccinate lyase: N4264_10100.

## Ornithine-ammonia cycle (module M00978, partly present)
1. Ammonia => L-Glutamine. ATP + L-Glutamate + Ammonia <=> ADP + Orthophosphate + L-Glutamine (R00253, EC 6.3.1.2). Catalysed by glutamine synthetase: glnA (N4264_01165).
2. L-Glutamine => Carbamoyl phosphate. 2 ATP + L-Glutamine + HCO3- + H2O <=> 2 ADP + Orthophosphate + L-Glutamate + Carbamoyl phosphate (R00575, EC 6.3.5.5). Catalysed by carbamoyl-phosphate synthase large subunit: carB (N4264_16870); carbamoyl-phosphate synthase small subunit: carA (N4264_16885).
3. Carbamoyl phosphate => L-Citrulline. Reaction R01398. No gene is listed for this step.
4. L-Citrulline => N-(L-Arginino)succinate. Reaction R01954 (N4264_10080), as in step 7 of module M00845.
5. N-(L-Arginino)succinate => L-Arginine. Reaction R01086 (N4264_10100), as in step 8 of module M00845.
6. L-Arginine => CO2 + Ammonia. Reaction R13308. No gene is listed for this step.

## Further reactions
- N-Acetylornithine => L-Ornithine. N-Acetylornithine + H2O <=> Acetate + L-Ornithine (R00669, EC 3.5.1.16). Catalysed by acetylornithine deacetylase: N4264_10085.
- L-Arginine => L-Ornithine + Urea. L-Arginine + H2O <=> L-Ornithine + Urea (R00551, EC 3.5.3.1). Catalysed by arginase: N4264_19940.
- L-Glutamate <=> Ammonia. L-Glutamate + NAD+ + H2O <=> 2-Oxoglutarate + Ammonia + NADH + H+ (R00243, EC 1.4.1.2). Catalysed by glutamate dehydrogenase: N4264_22775.
- L-Glutamine => Ammonia. L-Glutamine + H2O <=> L-Glutamate + Ammonia (R00256, EC 3.5.1.2, 6.3.5.5). Catalysed by glutaminase: N4264_24485; carbamoyl-phosphate synthase large subunit: carB; carbamoyl-phosphate synthase small subunit: carA.
- 2-Oxoglutarate => L-Glutamate. L-Alanine + 2-Oxoglutarate <=> Pyruvate + L-Glutamate (R00258, EC 2.6.1.2). Catalysed by alanine-synthesizing transaminase: N4264_05735.
- 2-Oxoglutarate => L-Glutamate. L-Aspartate + 2-Oxoglutarate <=> Oxaloacetate + L-Glutamate (R00355, EC 2.6.1.1). Catalysed by aspartate aminotransferase: N4264_21800.

## Compounds on the reference map, across all species
CO2; Ammonia; L-Glutamate; 2-Oxoglutarate; L-Aspartate; L-Arginine; L-Glutamine; L-Ornithine; Urea; Fumarate; Carbamoyl phosphate; L-Citrulline; N-Acetylornithine; N-Acetyl-L-glutamate; Urea-1-carboxylate; N-Acetyl-L-glutamate 5-semialdehyde; N-(L-Arginino)succinate; N-Acetyl-L-glutamate 5-phosphate; N-Acetyl-L-citrulline; LysW-L-glutamate; LysW-L-glutamyl 5-phosphate; LysW-L-glutamate 5-semialdehyde; LysW-L-ornithine

## Modules complete in this genome
- Ornithine biosynthesis, glutamate => ornithine (M00028)
- Arginine biosynthesis, glutamate => acetylcitrulline => arginine (M00845)

## Related pathways
- Citrate cycle (TCA cycle); Pyrimidine metabolism; Alanine, aspartate and glutamate metabolism; Arginine and proline metabolism; D-Amino acid metabolism; Nitrogen metabolism
